Tetrahydrofolate interconversion in Thyridium curvatum

Class: One-carbon metabolism. Proteins placed by automatic annotation (unreviewed entries).

Member: glycine hydroxymethyltransferase (EC 2.1.2.1). Genes: E0L32_002731 (A0A507B7C5), E0L32_003850 (A0A507BBE2)
  (6R)-5,10-methylene-5,6,7,8-tetrahydrofolate + glycine + H2O = (6S)-5,6,7,8-tetrahydrofolate + L-serine [RHEA:15481]
Member: formate--tetrahydrofolate ligase (EC 6.3.4.3). Genes: E0L32_007104 (A0A507B5U3)
  (6S)-5,6,7,8-tetrahydrofolate + formate + ATP = (6R)-10-formyltetrahydrofolate + ADP + phosphate [RHEA:20221]
Other members. Genes: E0L32_010738 (A0A507ALH8), E0L32_009111 (A0A507AXU8)
